L-aspartate biosynthesis in Hypericibacter adhaerens
Subsystem of Hypericibacter-adhaerens (paromita98/RECONSTRUCTION-OF-GENOME-SCALE-METABOLIC-MODEL), a genome-scale metabolic model of Hypericibacter adhaerens. It holds 7 reactions and 4 genes.

1. L-Aspartate:2-oxoglutarate aminotransferase (rxn00260_c0), EC 2.6.1.1
   2-Oxoglutarate + L-Aspartate <-> L-Glutamate + Oxaloacetate  (cytosol)
   Genes: NZ_CP042582_1_1110880_1112058 or NZ_CP042582_1_1936858_1938024 or NZ_CP042582_1_2632796_2633956
   KEGG R00355; MetaNetX MNXR96079

2. L-Phenylalanine:2-oxoglutarate aminotransferase (rxn00493_c0), EC 2.6.1.1, 2.6.1.57, 2.6.1.27
   2-Oxoglutarate + L-Phenylalanine <-> L-Glutamate + Phenylpyruvate  (cytosol)
   Genes: NZ_CP042582_1_1110883_1112049 or NZ_CP042582_1_1936858_1938024 or NZ_CP042582_1_2632796_2633956
   MetaNetX MNXR102631

3. L-Tyrosine:2-oxoglutarate aminotransferase (rxn00527_c0), EC 2.6.1.1
   2-Oxoglutarate + L-Tyrosine <-> L-Glutamate + p-hydroxyphenylpyruvate  (cytosol)
   Genes: NZ_CP042582_1_1110880_1112058 or NZ_CP042582_1_1936858_1938024 or NZ_CP042582_1_2632796_2633956
   KEGG R00734; MetaNetX MNXR105000

4. L-Cysteine:2-oxoglutarate aminotransferase (rxn00647_c0), EC 2.6.1.1
   2-Oxoglutarate + L-Cysteine <-> L-Glutamate + Mercaptopyruvate  (cytosol)
   Genes: NZ_CP042582_1_1110880_1112058 or NZ_CP042582_1_1936858_1938024 or NZ_CP042582_1_2632796_2633956
   KEGG R00895, R00896; MetaNetX MNXR96990

5. L-Cysteate:2-oxoglutarate aminotransferase (rxn01757_c0), EC 2.6.1.1
   2-Oxoglutarate + L-Cysteate <-> L-Glutamate + 3-Sulfopyruvate  (cytosol)
   Genes: NZ_CP042582_1_1110880_1112058 or NZ_CP042582_1_1936858_1938024 or NZ_CP042582_1_2632796_2633956
   KEGG R02433; MetaNetX MNXR95161

6. 3-Sulfino-L-alanine:2-oxoglutarate aminotransferase (rxn01906_c0), EC 2.6.1.1
   2-Oxoglutarate + 3-Sulfinoalanine <-> L-Glutamate + 3-Sulfinopyruvate  (cytosol)
   Genes: NZ_CP042582_1_1110880_1112058 or NZ_CP042582_1_1936858_1938024 or NZ_CP042582_1_2632796_2633956
   KEGG R02619; MetaNetX MNXR107620

7. L-erythro-4-Hydroxyglutamate:2-oxoglutarate aminotransferase (rxn15507_c0), EC 2.6.1.1
   2-Oxoglutarate + (2S,4R)-2-amino-4-hydroxypentanedioate <-> L-Glutamate + (2R)-2-hydroxy-4-oxopentanedioate  (cytosol)
   Genes: NZ_CP042582_1_1110880_1112058 or NZ_CP042582_1_1936858_1938024 or NZ_CP042582_1_2632796_2633956

Genes: NZ_CP042582_1_1110880_1112058, NZ_CP042582_1_1936858_1938024, NZ_CP042582_1_2632796_2633956, NZ_CP042582_1_1110883_1112049